Ligases: forming carbon-sulfur bonds (EC 6.2) in the metabolic network rhea_LACLA of Lactococcus lactis subsp. lactis (strain IL1403) (Streptococcus lactis)

- o-succinylbenzoate--CoA ligase: diphosphate + AMP + 2-succinylbenzoyl-CoA <=> 2-succinylbenzoate + CoA + ATP [generic compartment 1]. Genes: L0172. EC 6.2.1.26
- D-alanine--[D-alanyl-carrier protein] ligase: holo-[D-alanyl-carrier protein] + D-alanine + ATP <=> D-alanyl-[D-alanyl-carrier protein] + diphosphate + AMP [generic compartment 1]. Genes: L91510. EC 6.2.1.54
